One subsystem of Gut microbiome atlas model msp_0894, a genome-scale metabolic model of unclassified Prevotella (metagenomic species pangenome msp_0894): 4 reactions.
The model file names no subsystems; reactions are grouped by the subsystem or pathway that their identifiers have in BiGG, VMH, KEGG or MetaCyc, so a group may be only a fragment of its pathway.

1. phenylacrylic acid decarboxylase, EC 4.1.1.-
   H+ + 4-Coumarate -> CO2 + 4-Vinylphenol  (cytosol)

2. rxn02415, EC 4.1.1.-
   H+ + Caffeate -> CO2 + 3,4-Dihydroxystyrene  (cytosol)

3. beta-D-Glucosyl-2-coumarinate glucohydrolase, EC 3.2.1.21
   H2O + beta-D-Glucosyl-2-coumarinate -> D-Glucose + 2-Coumarinate  (cytosol)

4. S-adenosyl-L-methionine:caffeoyl-CoA 3-O-methyltransferase, EC 2.1.1.104
   S-Adenosyl-L-methionine + 5-Hydroxyferuloyl-CoA <-> S-Adenosyl-homocysteine + H+ + Sinapoyl-CoA  (cytosol)

Subsystem: Phenylpropanoid biosynthesis